MapMan bin: Photosynthesis > photophosphorylation > photosystem II > PS-II complex > component PsbY
Species: Anthoceros agrestis
Database: MapMan bin assignment (PLAZA 5.0)
Identifier: 1.1.1.2.13
Parent bin: Photosynthesis > photophosphorylation > photosystem II > PS-II complex

Genes assigned to this bin (1):
- AagrBONN_evm.TU.Sc2ySwM_117.3039
